# Secondary metabolism > terpenoids > mevalonate pathway > isopentenyl diphosphate isomerase

Organism: Eragrostis curvula
Source: MapMan bin assignment (PLAZA 5.0)

Genes assigned to this bin (2):
- EJB05_35516
- EJB05_12111

Identifier: 9.1.1.7
Parent bin: Secondary metabolism > terpenoids > mevalonate pathway
